Valine, leucine and isoleucine biosynthesis in Schizosaccharomyces pombe
Subsystem of Schizosaccharomyces_pombe (Yeast-Species-GEMs, models), a genome-scale metabolic model of Schizosaccharomyces pombe. It holds 20 reactions and 9 genes.

1. 2-oxo-4-methyl-3-carboxypentanoate decarboxylation (r_0030), EC 2.6.1.42
   (2S)-2-isopropyl-3-oxosuccinate + H+ → 4-methyl-2-oxopentanoate + carbon dioxide  (mitochondrion)
   Genes: BCA1_SCHPO

2. leucine transaminase (r_0700), EC 2.6.1.42
   2-oxoglutarate + L-leucine ⇌ 4-methyl-2-oxopentanoate + L-glutamate  (mitochondrion)
   Genes: BCA1_SCHPO

3. isoleucine transaminase (r_0664), EC 2.6.1.42
   2-oxoglutarate + L-isoleucine ⇌ (S)-3-methyl-2-oxopentanoate + L-glutamate  (mitochondrion)
   Genes: BCA1_SCHPO

4. valine transaminase, mitochondiral (r_1088), EC 2.6.1.42
   2-oxoglutarate + L-valine ⇌ 3-methyl-2-oxobutanoate + L-glutamate  (mitochondrion)
   Genes: BCA1_SCHPO

5. 2-isopropylmalate synthase (r_0025), EC 2.3.3.13
   3-methyl-2-oxobutanoate + acetyl-CoA + H2O → 2-isopropylmalate + coenzyme A + H+  (mitochondrion)
   Genes: LEU1_SCHPO

6. 3-isopropylmalate dehydratase (r_0060), EC 4.2.1.33
   (2R,3S)-3-isopropylmalate ⇌ 2-isopropylmaleic acid + H2O  (cytoplasm)
   Genes: LEUC_SCHPO

7. 2-isopropylmalate hydratase (r_0023), EC 4.2.1.33
   2-isopropylmaleic acid + H2O ⇌ 2-isopropylmalate  (cytoplasm)
   Genes: LEUC_SCHPO

8. 3-isopropylmalate dehydrogenase (r_0061), EC 1.1.1.85
   (2R,3S)-3-isopropylmalate + NAD → (2S)-2-isopropyl-3-oxosuccinate + H+ + NADH  (cytoplasm)
   Genes: LEU3_SCHPO

9. 2-oxo-4-methyl-3-carboxypentanoate decarboxylation (r_0029), EC 2.6.1.42
   (2S)-2-isopropyl-3-oxosuccinate + H+ → 4-methyl-2-oxopentanoate + carbon dioxide  (cytoplasm)
   Genes: BCA1_SCHPO

10. leucine transaminase (r_0699), EC 2.6.1.42
   2-oxoglutarate + L-leucine ⇌ 4-methyl-2-oxopentanoate + L-glutamate  (cytoplasm)
   Genes: BCA1_SCHPO

11. isoleucine transaminase (r_0663), EC 2.6.1.42
   2-oxoglutarate + L-isoleucine ⇌ (S)-3-methyl-2-oxopentanoate + L-glutamate  (cytoplasm)
   Genes: BCA1_SCHPO

12. valine transaminase (r_1087), EC 2.6.1.42
   2-oxoglutarate + L-valine ⇌ 3-methyl-2-oxobutanoate + L-glutamate  (cytoplasm)
   Genes: BCA1_SCHPO

13. 2-isopropylmalate synthase (r_0024), EC 2.3.3.13
   3-methyl-2-oxobutanoate + acetyl-CoA + H2O → 2-isopropylmalate + coenzyme A + H+  (cytoplasm)
   Genes: LEU1_SCHPO

14. acetolactate synthase (r_0097), EC 2.2.1.6
   H+ + 2 pyruvate → 2-acetyllactic acid + carbon dioxide  (mitochondrion)
   Genes: (ILV6_SCHPO and ILVB_SCHPO) or ILVB_SCHPO

15. acetohydroxy acid isomeroreductase (r_0096), EC 1.1.1.86
   2-acetyllactic acid + H+ + NADPH → (R)-2,3-dihydroxy-3-methylbutanoate + NADP(+)  (mitochondrion)
   Genes: ILV5_SCHPO

16. dihydroxy-acid dehydratase (2,3-dihydroxy-3-methylbutanoate) (r_0352), EC 4.2.1.9
   (R)-2,3-dihydroxy-3-methylbutanoate → 3-methyl-2-oxobutanoate + H2O  (mitochondrion)
   Genes: ILV3_SCHPO

17. L-threonine deaminase (r_0693), EC 4.3.1.19
   L-threonine → 2-oxobutanoate + ammonium  (mitochondrion)
   Genes: THDH_SCHPO

18. 2-aceto-2-hydroxybutanoate synthase (r_0016), EC 2.2.1.6
   2-oxobutanoate + H+ + pyruvate → (S)-2-acetyl-2-hydroxybutanoate + carbon dioxide  (mitochondrion)
   Genes: (ILV6_SCHPO and ILVB_SCHPO) or ILVB_SCHPO

19. ketol-acid reductoisomerase (2-aceto-2-hydroxybutanoate) (r_0669), EC 1.1.1.86
   (S)-2-acetyl-2-hydroxybutanoate + H+ + NADPH → (2R,3R)-2,3-dihydroxy-3-methylpentanoate + NADP(+)  (mitochondrion)
   Genes: ILV5_SCHPO

20. dihydroxy-acid dehydratase (2,3-dihydroxy-3-methylpentanoate) (r_0353), EC 4.2.1.9
   (2R,3R)-2,3-dihydroxy-3-methylpentanoate → (S)-3-methyl-2-oxopentanoate + H2O  (mitochondrion)
   Genes: ILV3_SCHPO